Dimethylallyl diphosphate biosynthesis in Natronoarchaeum philippinense

Class: Isoprenoid biosynthesis. Proteins placed by automatic annotation (unreviewed entries).

Sub-pathway: dimethylallyl diphosphate from isopentenyl diphosphate
Step 1 of 1: isopentenyl-diphosphate Delta-isomerase (EC 5.3.3.2). Genes: idi (SAMN06269185_2901, A0A285P7B1)
  isopentenyl diphosphate = dimethylallyl diphosphate [RHEA:23284]
